One subsystem of Path2Models BMID000000140213, a genome-scale metabolic model of Brucella pinnipedialis (strain NCTC 12890 / BCCN 94-73 / B2/94): 18 reactions and 29 genes.
The model assigns no subsystems; reactions are grouped by the KEGG pathway of their KEGG reaction, so a group may be only a fragment of its pathway. Arrows are two-way because the pipeline did not curate directions.

- D-fructofuranose 1,6-bisphosphate(4-) <=> D-glyceraldehyde 3-phosphate + glycerone phosphate in the intracellular. D-fructose-1,6-bisphosphate D-glyceraldehyde-3-phosphate-lyase (glycerone-phosphate-forming) (EC 4.1.2.13), encoded by BPI_II927 or MetaCyc_GJF0_2382_MONOMER or MetaCyc_GJF0_3167_MONOMER.
- glycerone phosphate <=> D-glyceraldehyde 3-phosphate in the intracellular. D-glyceraldehyde-3-phosphate aldose-ketose-isomerase (EC 5.3.1.1), encoded by BPI_I1185 or BPI_II925 or MetaCyc_GJF0_3165_MONOMER or MetaCyc_GJF0_1183_MONOMER.
- D-glyceraldehyde + glycerone phosphate <=> D-fructofuranose 1-phosphate(2-) in the intracellular. D-Fructose 1-phosphate D-glyceraldehyde-3-phosphate-lyase (EC 4.1.2.13), encoded by BPI_II927 or MetaCyc_GJF0_2382_MONOMER.
- (S)-lactaldehyde + glycerone phosphate <=> L-fuculose 1-phosphate(2-) in the intracellular. L-Fuculose-1-phosphate lactaldehyde-lyase (EC 4.1.2.17), encoded by BPI_II1166 or MetaCyc_GJF0_3406_MONOMER.
- H2O + D-fructofuranose 1,6-bisphosphate(4-) <=> beta-D-fructofuranose 6-phosphate(2-) + phosphate in the intracellular. D-Fructose-1,6-bisphosphate 1-phosphohydrolase (EC 3.1.3.11), encoded by BPI_I1325 or BPI_II928 or MetaCyc_GJF0_3168_MONOMER or MetaCyc_GJF0_1323_MONOMER.
- H(+) + ADP + beta-D-fructofuranose 6-phosphate(2-) <=> beta-D-fructofuranose + ATP in the intracellular. ATP:D-fructose 6-phosphotransferase (EC 2.7.1.1, 2.7.1.4), encoded by BPI_I116.
- alpha-D-glucose <=> beta-D-fructofuranose in the intracellular. alpha-D-Glucose aldose-ketose-isomerase (EC 5.3.1.5), encoded by BPI_I580.
- beta-D-fructofuranose 6-phosphate(2-) <=> D-mannopyranose 6-phosphate(2-) in the intracellular. D-mannose-6-phosphate aldose-ketose-isomerase (EC 5.3.1.8), encoded by BPI_I572 or MetaCyc_GJF0_2586_MONOMER or MetaCyc_GJF0_570_MONOMER.
- 2 H(+) + D-mannopyranose 6-phosphate(2-) + Protein histidine <=> D-mannopyranose + Protein N(pi)-phospho-L-histidine in the intracellular. Protein-N(pai)-phosphohistidine:sugar N(pai)-phosphotransferase (EC 2.7.1.69), encoded by BPI_I2152.
- H(+) + D-mannopyranose 6-phosphate(2-) + ADP <=> D-mannopyranose + ATP in the intracellular. ATP:D-mannose 6-phosphotransferase (EC 2.7.1.1, 2.7.1.7), encoded by BPI_I2152.
- alpha-D-mannose 1-phosphate(2-) <=> D-mannopyranose 6-phosphate(2-) in the intracellular. D-mannose 6-phosphate 1,6-phosphomutase (EC 5.4.2.8), encoded by BPI_II347 or MetaCyc_GJF0_2587_MONOMER.
- H(+) + D-fructofuranose 1,6-bisphosphate(4-) + ADP <=> ATP + beta-D-fructofuranose 6-phosphate(2-) in the intracellular. ATP:D-fructose-6-phosphate 1-phosphotransferase (EC 2.7.1.11), encoded by BPI_I1325 or BPI_II928.
- H(+) + D-fructofuranose 1,6-bisphosphate(4-) + phosphate <=> diphosphate(3-) + beta-D-fructofuranose 6-phosphate(2-) in the intracellular. diphosphate:D-fructose-6-phosphate 1-phosphotransferase (EC 2.7.1.90), encoded by BPI_I1325 or BPI_II928.
- H(+) + GTP + alpha-D-mannose 1-phosphate(2-) <=> diphosphate(3-) + GDP-alpha-D-mannose in the intracellular. GTP:alpha-D-mannose-1-phosphate guanylyltransferase (EC 2.7.7.13), encoded by BPI_I571 or BPI_II346 or MetaCyc_GJF0_2586_MONOMER.
- H2O + GDP-4-dehydro-6-deoxy-alpha-D-mannose(2-) <=> GDP-alpha-D-mannose in the intracellular. GDP-mannose 4,6-hydro-lyase (GDP-4-dehydro-6-deoxy-D-mannose-forming) (EC 4.2.1.47), encoded by BPI_I553 or BPI_II401 or MetaCyc_GJF0_2641_MONOMER or MetaCyc_GJF0_552_MONOMER.
- H(+) + GDP-alpha-D-mannose + phosphate <=> H(+) + GDP(2-) + alpha-D-mannose 1-phosphate(2-) in the intracellular. GDP:D-mannose-1-phosphate guanylyltransferase (EC 2.7.7.22), encoded by BPI_I571 or BPI_II346 or MetaCyc_GJF0_2586_MONOMER or MetaCyc_GJF0_569_MONOMER.
- H(+) + GDP-4-dehydro-6-deoxy-alpha-D-mannose(2-) + NADPH <=> GDP-beta-L-fucose(2-) + NADP(+) in the intracellular. GDP-L-fucose:NADP+ 4-oxidoreductase (3,5-epimerizing) (EC 1.1.1.271), encoded by BPI_II400.
- L-rhamnofuranose <=> L-rhamnopyranose in the intracellular. R02438, no gene assigned.

Subsystem: Fructose and mannose metabolism